Glyoxylate cycle in Lachnellula willkommii

Class: Carbohydrate metabolism. Proteins placed by automatic annotation (unreviewed entries).

Sub-pathway: (S)-malate from isocitrate
Step 2 of 2: malate synthase (EC 2.3.3.9). Genes: acu-9 (LAWI1_G003250, A0A559MDL5)
  glyoxylate + acetyl-CoA + H2O = (S)-malate + CoA + H(+) [RHEA:18181]
